# Protein homeostasis > ubiquitin-proteasome system > ubiquitin-fold protein conjugation > UFM conjugation > UFM-conjugation E2 protein

Organism: Daucus carota
Source: MapMan bin assignment (PLAZA 5.0)

Genes assigned to this bin (1):
- DCAR_009548

Identifier: 19.2.2.6.3
Parent bin: Protein homeostasis > ubiquitin-proteasome system > ubiquitin-fold protein conjugation > UFM conjugation
